A KEGG organism pathway
Organism: Scandinavium goeteborgense (Prokaryotes > Bacteria > Enterobacteria > Scandinavium)
Genes are placed on KEGG's reference pathway by orthology. The organism may not use every step.

Reaction sequence 1
(1) L-Glutamate => gamma-L-Glutamyl-L-cysteine. ATP + L-Glutamate + L-Cysteine <=> ADP + Orthophosphate + gamma-L-Glutamyl-L-cysteine (R00894, EC 6.3.2.2). Catalysed by glutamate---cysteine ligase: gshA (A8O29_005255); glutamate---cysteine ligase / carboxylate-amine ligase: A8O29_016670.
(2) gamma-L-Glutamyl-L-cysteine => Glutathione. ATP + gamma-L-Glutamyl-L-cysteine + Glycine <=> ADP + Orthophosphate + Glutathione (R00497, EC 6.3.2.3). Catalysed by glutathione synthase: gshB (A8O29_004310).

Further reactions
* 5-Oxoproline => L-Glutamate. ATP + 5-Oxoproline + 2 H2O <=> ADP + Orthophosphate + L-Glutamate (R00251, EC 3.5.2.9). Catalysed by 5-oxoprolinase (ATP-hydrolysing) subunit A: A8O29_010110; 5-oxoprolinase (ATP-hydrolysing) subunit B: pxpB (A8O29_016085); 5-oxoprolinase (ATP-hydrolysing) subunit C: A8O29_016080.
* NADPH + Glutathione disulfide => NADP+ + Glutathione. 2 Glutathione + NADP+ <=> Glutathione disulfide + NADPH + H+ (R00115, EC 1.8.1.7). Catalysed by glutathione reductase (NADPH): gorA (A8O29_001675).
* Glutathione => Glutathione disulfide. Hydrogen peroxide + 2 Glutathione <=> Glutathione disulfide + 2 H2O (R00274, EC 1.11.1.9). Catalysed by glutathione peroxidase: A8O29_009810, A8O29_010175.
* Glutathione => Cys-Gly + L-Glutamate. Glutathione + H2O <=> Cys-Gly + L-Glutamate (R00494, EC 3.4.19.13). Catalysed by gamma-glutamyltranspeptidase / glutathione hydrolase: ggt (A8O29_002020).
* Cys-Gly => Glycine + L-Cysteine. Cys-Gly + H2O <=> L-Cysteine + Glycine (R00899, EC 3.4.11.1, 3.4.11.2, 3.4.11.23, 3.4.13.-). Catalysed by leucyl aminopeptidase: pepA (A8O29_019985), A8O29_006350; aminopeptidase N: pepN (A8O29_014825); dipeptidase D: pepD (A8O29_018335); PepB aminopeptidase: pepB (A8O29_006165).
* Glutathione + L-Amino acid => (5-L-Glutamyl)-L-amino acid + Cys-Gly. Glutathione + L-Amino acid <=> Cys-Gly + (5-L-Glutamyl)-L-amino acid (R01262, EC 2.3.2.2). Catalysed by gamma-glutamyltranspeptidase / glutathione hydrolase: ggt.
* RX + Glutathione => R-S-Glutathione. RX + Glutathione <=> Halide + R-S-Glutathione (R03522, EC 2.5.1.18). Catalysed by glutathione S-transferase: gstA (A8O29_010565), A8O29_015400, A8O29_020980, yfcF (A8O29_007000).
* R-S-Glutathione => R-S-Cysteinylglycine + L-Glutamate. R-S-Glutathione + H2O <=> R-S-Cysteinylglycine + L-Glutamate (R03916, EC 2.3.2.2). Catalysed by gamma-glutamyltranspeptidase / glutathione hydrolase: ggt.
* R-S-Cysteinylglycine => S-Substituted L-cysteine + Glycine. R-S-Cysteinylglycine + H2O <=> S-Substituted L-cysteine + Glycine (R04951, EC 3.4.11.1, 3.4.11.2, 3.4.11.23, 3.4.13.-). Catalysed by leucyl aminopeptidase: pepA, A8O29_006350; aminopeptidase N: pepN; dipeptidase D: pepD; PepB aminopeptidase: pepB.
* Glutathione <=> Cys-Gly + 5-Oxoproline (R11861, EC 4.3.2.7). Catalysed by glutathione-specific gamma-glutamylcyclotransferase: A8O29_009890.
* NADP+ => NADPH. Isocitrate + NADP+ <=> 2-Oxoglutarate + CO2 + NADPH + H+ (R00267, EC 1.1.1.42). Catalysed by isocitrate dehydrogenase: icd (A8O29_014005).
* NADP+ => NADPH. 6-Phospho-D-gluconate + NADP+ <=> D-Ribulose 5-phosphate + CO2 + NADPH + H+ (R01528, EC 1.1.1.44). Catalysed by 6-phosphogluconate dehydrogenase: gndA (A8O29_008160).
* NADP+ => NADPH. beta-D-Glucose 6-phosphate + NADP+ <=> D-Glucono-1,5-lactone 6-phosphate + NADPH + H+ (R02736, EC 1.1.1.363, 1.1.1.49). Catalysed by glucose-6-phosphate 1-dehydrogenase: zwf (A8O29_009240).
* L-Ornithine => Putrescine. L-Ornithine <=> Putrescine + CO2 (R00670, EC 4.1.1.17). Catalysed by ornithine decarboxylase: A8O29_004210.
* Putrescine => Spermidine. S-Adenosylmethioninamine + Putrescine <=> 5'-Methylthioadenosine + Spermidine (R01920, EC 2.5.1.16). Catalysed by spermidine synthase: speE (A8O29_018945).
* Cadaverine => Aminopropylcadaverine. S-Adenosylmethioninamine + Cadaverine <=> 5'-Methylthioadenosine + Aminopropylcadaverine (R08359, EC 2.5.1.16). Catalysed by spermidine synthase: speE.

Compounds on the reference map, across all species
NADPH; NADP+; Acetyl-CoA; L-Glutamate; Glycine; Glutathione; Ascorbate; L-Ornithine; L-Cysteine; Glutathione disulfide; Putrescine; L-Amino acid; Spermidine; gamma-L-Glutamyl-L-cysteine; Spermine; RX; Cys-Gly; Cadaverine; 5-Oxoproline; Trypanothione; R-S-Glutathione; Trypanothione disulfide; Bis-gamma-glutamylcystine; (5-L-Glutamyl)-L-amino acid; Dehydroascorbate; S-Substituted L-cysteine; S-Substituted N-acetyl-L-cysteine; R-S-Cysteinylglycine; Glutathionylspermidine; Glutathionylspermine; Bis(glutathionyl)spermine; Bis(glutathionyl)spermine disulfide; Aminopropylcadaverine; Glutathionylaminopropylcadaverine; Homotrypanothione; Homotrypanothione disulfide; Tryparedoxin; Tryparedoxin disulfide

Name of this pathway: Glutathione metabolism - Scandinavium goeteborgense
KEGG pathway sgoe00480
Class: Metabolism > Metabolism of other amino acids

Modules complete in this genome
* Glutathione biosynthesis, glutamate => glutathione (M00118)

Related pathways
* Arginine biosynthesis; Alanine, aspartate and glutamate metabolism; Cysteine and methionine metabolism; Taurine and hypotaurine metabolism; Cyanoamino acid metabolism
